One subsystem of EMBL GEMs Fischerella thermalis PCC 7521, a genome-scale metabolic model of Fischerella thermalis PCC 7521: 3 reactions and 1 gene.
The model file names no subsystems; reactions are grouped by the subsystem or pathway that their identifiers have in BiGG, VMH, KEGG or MetaCyc, so a group may be only a fragment of its pathway.

- Acetyl-CoA + H2O + 2,3,4,5-Tetrahydrodipicolinate -> Coenzyme A + N-Acetyl-L-2-amino-6-oxopimelate in the cytosol. L-2,3,4,5-tetrahydrodipicolinate N2-acetyltransferase (EC 2.3.1.89), encoded by UYK_RS0112235.
- L-Glutamate + N-Acetyl-L-2-amino-6-oxopimelate <-> 2-Oxoglutarate + N6-Acetyl-LL-2,6-diaminoheptanedioate in the cytosol. E N-acetyl-L,L-diaminopimelate aminotransferase (EC 2.6.1.-), no gene assigned.
- H2O + N6-Acetyl-LL-2,6-diaminoheptanedioate <-> LL-2,6-Diaminoheptanedioate + Acetate in the cytosol. N-acetyl-L,L-diaminopimelate deacetylase (EC 3.5.1.47), no gene assigned.

Subsystem: Lysine biosynthesis